Organism: Boechera stricta
Source: PlantRegMap
Method: promoter motif matches that lie in conserved elements or pass the FunTFBS conservation filter

Targets with a functional binding site (FunTFBS) (11):
Bostr.11793s0096, Bostr.12302s0159, Bostr.12659s0093, Bostr.18351s0360, Bostr.18351s0361, Bostr.19424s1091, Bostr.24399s0043, Bostr.25993s0397, Bostr.30275s0083, Bostr.3640s0114, Bostr.3877s0054

Targets with a motif in a conserved element (96):
Bostr.7128s0672, Bostr.13671s0432, Bostr.25219s0112, Bostr.13158s0226, Bostr.25463s0212, Bostr.7867s0042, Bostr.30275s0188, Bostr.4824s0043, Bostr.7128s0506, Bostr.10273s0382, Bostr.6864s0268, Bostr.12659s0100, Bostr.23794s0095, Bostr.26833s0048, Bostr.13158s0191, Bostr.26326s0063, Bostr.23794s0427, Bostr.6251s0072, Bostr.6251s0115, Bostr.10689s0124, Bostr.26833s0767, Bostr.2021s0132, Bostr.10273s0450, Bostr.23794s0096, Bostr.0556s0492,
Bostr.26833s0473, Bostr.13158s0225, Bostr.7128s0572, Bostr.7867s0044, Bostr.25993s0530, Bostr.25463s0008, Bostr.7867s0005, Bostr.19424s0905, Bostr.30275s0162, Bostr.7867s1141, Bostr.7903s0017, Bostr.6251s0051, Bostr.13158s0151, Bostr.26527s0428, Bostr.26833s0736, Bostr.26833s0348, Bostr.10273s0334, Bostr.2902s0046, Bostr.19424s0468, Bostr.11793s0033, Bostr.25993s0474, Bostr.26675s0436, Bostr.7867s1597, Bostr.2902s0155, Bostr.2902s0285,
Bostr.26959s0225, Bostr.13175s0073, Bostr.29827s0087, Bostr.13129s0440, Bostr.7867s1430, Bostr.0568s0543, Bostr.10273s0333, Bostr.7867s1389, Bostr.8169s0017, Bostr.30275s0133, Bostr.3148s0094, Bostr.0568s0302, Bostr.30275s0056, Bostr.13129s0445, Bostr.2902s0286, Bostr.26675s0140, Bostr.26675s0075, Bostr.6864s0267, Bostr.7867s1142, Bostr.2983s0036, Bostr.7867s1509, Bostr.12659s0324, Bostr.3279s0018, Bostr.7867s0451, Bostr.0568s0174,
Bostr.26833s0658, Bostr.7867s1587, Bostr.20129s0004, Bostr.6864s0158, Bostr.26675s0116, Bostr.26833s0720, Bostr.20129s0003, Bostr.19424s0281, Bostr.18473s0253, Bostr.13129s0444, Bostr.25219s0504, Bostr.25570s0009, Bostr.22252s0057, Bostr.20055s0018, Bostr.0568s0063, Bostr.20129s0398, Bostr.28625s0015, Bostr.27895s0144, Bostr.26527s0471, Bostr.25463s0009, Bostr.25463s0328

Regulon: Bostr.19424s1075 targets
